# RNA processing > mRNA silencing > miRNA pathway > miRNA biogenesis > DCL1-HYL1 miRNA biogenesis complex > component SERRATE

Organism: Arabidopsis thaliana
Source: MapMan bin assignment (MapMan store resource 532)

Genes assigned to this bin (1):
- SE (C2H2 zinc-finger protein SERRATE (SE))

Identifier: 16.5.2.1.1.3
Parent bin: RNA processing > mRNA silencing > miRNA pathway > miRNA biogenesis > DCL1-HYL1 miRNA biogenesis complex
